Carnitine shuttle (mitochondrial) in Haemonchus contortus
Subsystem of L3_c (haecon-GEM), a genome-scale metabolic model of Haemonchus contortus. It holds 59 reactions and 5 genes.

1. MAR02662, EC 2.3.1.7
   CoA + octadecenoylcarnitine(7) ⇌ cis-vaccenoyl-CoA + L-carnitine  (mitochondria)
   Genes: V3C99_012483

2. MAR02606
   L-carnitine [mitochondria] + tridecanoylcarnitine [cytosol] → L-carnitine [cytosol] + tridecanoylcarnitine [mitochondria]
   Genes: V3C99_005356 or V3C99_009636 or V3C99_014207 or V3C99_016859

3. MAR02661
   L-carnitine [cytosol] + octadecenoylcarnitine(7) [mitochondria] ⇌ L-carnitine [mitochondria] + octadecenoylcarnitine(7) [cytosol]
   Genes: V3C99_005356 or V3C99_009636 or V3C99_014207 or V3C99_016859

4. MAR02616
   L-carnitine [mitochondria] + tetradecenoylcarnitine(7) [cytosol] → L-carnitine [cytosol] + tetradecenoylcarnitine(7) [mitochondria]
   Genes: V3C99_005356 or V3C99_009636 or V3C99_014207 or V3C99_016859

5. MAR02679
   eicosanoylcarnitine [mitochondria] + L-carnitine [cytosol] ⇌ eicosanoylcarnitine [cytosol] + L-carnitine [mitochondria]
   Genes: V3C99_005356 or V3C99_009636 or V3C99_014207 or V3C99_016859

6. MAR02621
   L-carnitine [mitochondria] + tetradecenoylcarnitine(9) [cytosol] → L-carnitine [cytosol] + tetradecenoylcarnitine(9) [mitochondria]
   Genes: V3C99_005356 or V3C99_009636 or V3C99_014207 or V3C99_016859

7. MAR02712
   L-carnitine [cytosol] + octadecatrienoylcarnitine [mitochondria] ⇌ L-carnitine [mitochondria] + octadecatrienoylcarnitine [cytosol]
   Genes: V3C99_005356 or V3C99_009636 or V3C99_014207 or V3C99_016859

8. MAR02624
   L-carnitine [mitochondria] + pentadecanoylcarnitine [cytosol] → L-carnitine [cytosol] + pentadecanoylcarnitine [mitochondria]
   Genes: V3C99_005356 or V3C99_009636 or V3C99_014207 or V3C99_016859

9. MAR02715
   (6Z,9Z,12Z,15Z)-octadecatetraenoylcarnitine [cytosol] + L-carnitine [mitochondria] ⇌ (6Z,9Z,12Z,15Z)-octadecatetraenoylcarnitine [mitochondria] + L-carnitine [cytosol]
   Genes: V3C99_005356 or V3C99_009636 or V3C99_014207 or V3C99_016859

10. MAR02716, EC 2.3.1.7
   (6Z,9Z,12Z,15Z)-octadecatetraenoyl-CoA + L-carnitine ⇌ (6Z,9Z,12Z,15Z)-octadecatetraenoylcarnitine + CoA  (mitochondria)
   Genes: V3C99_012483

11. MAR02764
   (4Z,7Z,10Z,13Z,16Z)-docosapentaenoylcarnitine [cytosol] + L-carnitine [mitochondria] ⇌ (4Z,7Z,10Z,13Z,16Z)-docosapentaenoylcarnitine [mitochondria] + L-carnitine [cytosol]
   Genes: V3C99_005356 or V3C99_009636 or V3C99_014207 or V3C99_016859

12. MAR02766, EC 2.3.1.7
   (4Z,7Z,10Z,13Z,16Z)-docosapentaenoyl-CoA + L-carnitine ⇌ (4Z,7Z,10Z,13Z,16Z)-docosapentaenoylcarnitine + CoA  (mitochondria)
   Genes: V3C99_012483

13. MAR02775
   10,13,16-docosatrienoylcarnitine [cytosol] + L-carnitine [mitochondria] ⇌ 10,13,16-docosatrienoylcarnitine [mitochondria] + L-carnitine [cytosol]
   Genes: V3C99_005356 or V3C99_009636 or V3C99_014207 or V3C99_016859

14. MAR02776, EC 2.3.1.7
   10,13,16-docosatrienoyl-CoA + L-carnitine ⇌ 10,13,16-docosatrienoylcarnitine + CoA  (mitochondria)
   Genes: V3C99_012483

15. MAR02625, EC 2.3.1.7
   CoA + pentadecanoylcarnitine → L-carnitine + pentadecanoyl-CoA  (mitochondria)
   Genes: V3C99_012483

16. MAR02649
   heptadecenoylcarnitine(7) [cytosol] + L-carnitine [mitochondria] → heptadecenoylcarnitine(7) [mitochondria] + L-carnitine [cytosol]
   Genes: V3C99_005356 or V3C99_009636 or V3C99_014207 or V3C99_016859

17. MAR02650, EC 2.3.1.7
   CoA + heptadecenoylcarnitine(7) → (10Z)-heptadecenoyl-CoA + L-carnitine  (mitochondria)
   Genes: V3C99_012483

18. MAR02652
   heptadecenoylcarnitine(8) [cytosol] + L-carnitine [mitochondria] → heptadecenoylcarnitine(8) [mitochondria] + L-carnitine [cytosol]
   Genes: V3C99_005356 or V3C99_009636 or V3C99_014207 or V3C99_016859

19. MAR02653, EC 2.3.1.7
   CoA + heptadecenoylcarnitine(8) → 9-heptadecenoyl-CoA + L-carnitine  (mitochondria)
   Genes: V3C99_012483

20. MAR02670
   L-carnitine [mitochondria] + octadecenoylcarnitine(11) [cytosol] → L-carnitine [cytosol] + octadecenoylcarnitine(11) [mitochondria]
   Genes: V3C99_005356 or V3C99_009636 or V3C99_014207 or V3C99_016859

21. MAR02671, EC 2.3.1.7
   CoA + octadecenoylcarnitine(11) → (7Z)-octadecenoyl-CoA + L-carnitine  (mitochondria)
   Genes: V3C99_012483

22. MAR02673
   (6Z,9Z)-octadecadienoylcarnitine [cytosol] + L-carnitine [mitochondria] → (6Z,9Z)-octadecadienoylcarnitine [mitochondria] + L-carnitine [cytosol]
   Genes: V3C99_005356 or V3C99_009636 or V3C99_014207 or V3C99_016859

23. MAR02674, EC 2.3.1.7
   (6Z,9Z)-octadecadienoylcarnitine + CoA → (6Z,9Z)-octadecadienoyl-CoA + L-carnitine  (mitochondria)
   Genes: V3C99_012483

24. MAR02676
   L-carnitine [mitochondria] + nonadecanoylcarnitine [cytosol] → L-carnitine [cytosol] + nonadecanoylcarnitine [mitochondria]
   Genes: V3C99_005356 or V3C99_009636 or V3C99_014207 or V3C99_016859

25. MAR02677, EC 2.3.1.7
   CoA + nonadecanoylcarnitine → L-carnitine + nonadecanoyl-CoA  (mitochondria)
   Genes: V3C99_012483

26. MAR02680, EC 2.3.1.7
   CoA + eicosanoylcarnitine ⇌ eicosanoyl-CoA + L-carnitine  (mitochondria)
   Genes: V3C99_012483

27. MAR02682
   eicosenoylcarnitine(7) [cytosol] + L-carnitine [mitochondria] → eicosenoylcarnitine(7) [mitochondria] + L-carnitine [cytosol]
   Genes: V3C99_005356 or V3C99_009636 or V3C99_014207 or V3C99_016859

28. MAR02683, EC 2.3.1.7
   CoA + eicosenoylcarnitine(7) → (13Z)-eicosenoyl-CoA + L-carnitine  (mitochondria)
   Genes: V3C99_012483

29. MAR02685
   eicosenoylcarnitine(9) [cytosol] + L-carnitine [mitochondria] → eicosenoylcarnitine(9) [mitochondria] + L-carnitine [cytosol]
   Genes: V3C99_005356 or V3C99_009636 or V3C99_014207 or V3C99_016859

30. MAR02686, EC 2.3.1.7
   CoA + eicosenoylcarnitine(9) → (11Z)-eicosenoyl-CoA + L-carnitine  (mitochondria)
   Genes: V3C99_012483

31. MAR02688
   eicosenoylcarnitine(11) [cytosol] + L-carnitine [mitochondria] → eicosenoylcarnitine(11) [mitochondria] + L-carnitine [cytosol]
   Genes: V3C99_005356 or V3C99_009636 or V3C99_014207 or V3C99_016859

32. MAR02689, EC 2.3.1.7
   CoA + eicosenoylcarnitine(11) → 9-eicosenoyl-CoA + L-carnitine  (mitochondria)
   Genes: V3C99_012483

33. MAR02691
   (8Z,11Z)-eicosadienoylcarnitine [cytosol] + L-carnitine [mitochondria] → (8Z,11Z)-eicosadienoylcarnitine [mitochondria] + L-carnitine [cytosol]
   Genes: V3C99_005356 or V3C99_009636 or V3C99_014207 or V3C99_016859

34. MAR02692, EC 2.3.1.7
   (8Z,11Z)-eicosadienoylcarnitine + CoA → (8Z,11Z)-eicosadienoyl-CoA + L-carnitine  (mitochondria)
   Genes: V3C99_012483

35. MAR02695
   (5Z,8Z,11Z)-eicosatrienoylcarnitine [cytosol] + L-carnitine [mitochondria] → (5Z,8Z,11Z)-eicosatrienoylcarnitine [mitochondria] + L-carnitine [cytosol]
   Genes: V3C99_005356 or V3C99_009636 or V3C99_014207 or V3C99_016859

36. MAR02697, EC 2.3.1.7
   (5Z,8Z,11Z)-eicosatrienoylcarnitine + CoA → (5Z,8Z,11Z)-eicosatrienoyl-CoA + L-carnitine  (mitochondria)
   Genes: V3C99_012483

37. MAR02700
   heneicosanoylcarnitine [cytosol] + L-carnitine [mitochondria] → heneicosanoylcarnitine [mitochondria] + L-carnitine [cytosol]
   Genes: V3C99_005356 or V3C99_009636 or V3C99_014207 or V3C99_016859

38. MAR02701, EC 2.3.1.7
   CoA + heneicosanoylcarnitine → heneicosanoyl-CoA + L-carnitine  (mitochondria)
   Genes: V3C99_012483

39. MAR02703
   docosanoylcarnitine [cytosol] + L-carnitine [mitochondria] → docosanoylcarnitine [mitochondria] + L-carnitine [cytosol]
   Genes: V3C99_005356 or V3C99_009636 or V3C99_014207 or V3C99_016859

40. MAR02704, EC 2.3.1.7
   CoA + docosanoylcarnitine → docosanoyl-CoA + L-carnitine  (mitochondria)
   Genes: V3C99_012483

41. MAR02706
   docosenoylcarnitine [cytosol] + L-carnitine [mitochondria] → docosenoylcarnitine [mitochondria] + L-carnitine [cytosol]
   Genes: V3C99_005356 or V3C99_009636 or V3C99_014207 or V3C99_016859

42. MAR02707, EC 2.3.1.7
   CoA + docosenoylcarnitine → (13Z)-docosenoyl-CoA + L-carnitine  (mitochondria)
   Genes: V3C99_012483

43. MAR02709
   docosenoylcarnitine(11) [cytosol] + L-carnitine [mitochondria] → docosenoylcarnitine(11) [mitochondria] + L-carnitine [cytosol]
   Genes: V3C99_005356 or V3C99_009636 or V3C99_014207 or V3C99_016859

44. MAR02710, EC 2.3.1.7
   CoA + docosenoylcarnitine(11) → (11Z)-docosenoyl-CoA + L-carnitine  (mitochondria)
   Genes: V3C99_012483

45. MAR02713, EC 2.3.1.7
   CoA + octadecatrienoylcarnitine ⇌ L-carnitine + linolenoyl-CoA  (mitochondria)
   Genes: V3C99_012483

46. MAR02734
   (11Z,14Z,17Z)-eicosatrienoylcarnitine [cytosol] + L-carnitine [mitochondria] → (11Z,14Z,17Z)-eicosatrienoylcarnitine [mitochondria] + L-carnitine [cytosol]
   Genes: V3C99_005356 or V3C99_009636 or V3C99_014207 or V3C99_016859

47. MAR02735, EC 2.3.1.7
   (11Z,14Z,17Z)-eicosatrienoylcarnitine + CoA → (11Z,14Z,17Z)-eicosatrienoyl-CoA + L-carnitine  (mitochondria)
   Genes: V3C99_012483

48. MAR02737
   13,16,19-docosatrienoylcarnitine [cytosol] + L-carnitine [mitochondria] → 13,16,19-docosatrienoylcarnitine [mitochondria] + L-carnitine [cytosol]
   Genes: V3C99_005356 or V3C99_009636 or V3C99_014207 or V3C99_016859

49. MAR02738, EC 2.3.1.7
   13,16,19-docosatrienoylcarnitine + CoA → 13,16,19-docosatrienoyl-CoA + L-carnitine  (mitochondria)
   Genes: V3C99_012483

50. MAR02740
   10,13,16,19-docosatetraenoylcarnitine [cytosol] + L-carnitine [mitochondria] → 10,13,16,19-docosatetraenoylcarnitine [mitochondria] + L-carnitine [cytosol]
   Genes: V3C99_005356 or V3C99_009636 or V3C99_014207 or V3C99_016859

51. MAR02741, EC 2.3.1.7
   10,13,16,19-docosatetraenoylcarnitine + CoA → 10,13,16,19-docosatetraenoyl-CoA + L-carnitine  (mitochondria)
   Genes: V3C99_012483

52. MAR02769
   eicosadienoylcarnitine [cytosol] + L-carnitine [mitochondria] → eicosadienoylcarnitine [mitochondria] + L-carnitine [cytosol]
   Genes: V3C99_005356 or V3C99_009636 or V3C99_014207 or V3C99_016859

53. MAR02770, EC 2.3.1.7
   CoA + eicosadienoylcarnitine → (11Z,14Z)-eicosadienoyl-CoA + L-carnitine  (mitochondria)
   Genes: V3C99_012483

54. MAR02772
   (13Z,16Z)-docosadienoylcarnitine [cytosol] + L-carnitine [mitochondria] → (13Z,16Z)-docosadienoylcarnitine [mitochondria] + L-carnitine [cytosol]
   Genes: V3C99_005356 or V3C99_009636 or V3C99_014207 or V3C99_016859

55. MAR02773, EC 2.3.1.7
   (13Z,16Z)-docosadienoylcarnitine + CoA + H+ → (13Z,16Z)-docosadienoyl-CoA + L-carnitine  (mitochondria)
   Genes: V3C99_012483

56. MAR02622, EC 2.3.1.7
   CoA + tetradecenoylcarnitine(9) → 5-tetradecenoyl-CoA + L-carnitine  (mitochondria)
   Genes: V3C99_012483

57. MAR02618, EC 2.3.1.7
   CoA + tetradecenoylcarnitine(7) → (7Z)-tetradecenoyl-CoA + L-carnitine  (mitochondria)
   Genes: V3C99_012483

58. MAR02607, EC 2.3.1.7
   CoA + tridecanoylcarnitine → L-carnitine + tridecanoyl-CoA  (mitochondria)
   Genes: V3C99_012483

59. MAR02732, EC 2.3.1.7
   CoA + docosahexaenoylcarnitine → (4Z,7Z,10Z,13Z,16Z,19Z)-docosahexaenoyl-CoA + L-carnitine  (mitochondria)
   Genes: V3C99_012483